EMBL GEMs Flavobacterium branchiophilum FL 15: Nucleotide Metabolism
Organism: Flavobacterium branchiophilum FL 15
4 reactions and 4 genes.
The model file names no subsystems; reactions are grouped by the subsystem or pathway that their identifiers have in BiGG, VMH, KEGG or MetaCyc, so a group may be only a fragment of its pathway.

1. Adenylate kinase (Inorganic triphosphate) (ADK2), EC 2.7.4.3
   AMP + Inorganic triphosphate <-> ADP + Diphosphate  (cytosol)
   Genes: WP_014083561.1

2. CMP deaminase (CMPDAi), EC 3.5.4.12
   CMP + H+ + H2O -> Ammonium + UMP  (cytosol)
   Genes: WP_014085166.1

3. CTP synthase  NH3 (CTPS1), EC 6.3.4.2
   ATP + Ammonium + UTP -> ADP + CTP + 2 H+ + Phosphate  (cytosol)
   Genes: WP_014083882.1

4. 5-Methylcytosine aminohydrolase (MCSNAH), EC 3.5.4.1
   H+ + H2O + 5-Methylcytosine <-> Ammonium + Thymine  (cytosol)
   Genes: WP_014084787.1

Genes: WP_014083561.1, WP_014085166.1, WP_014083882.1, WP_014084787.1